CDP-diacylglycerol biosynthesis in Streptococcus infantis ATCC 700779

Class: Phospholipid metabolism. Proteins placed by automatic annotation (unreviewed entries).

Sub-pathway: CDP-diacylglycerol from sn-glycerol 3-phosphate
Step 3 of 3: phosphatidate cytidylyltransferase (EC 2.7.7.41). Genes: cdsA (HMPREF9423_1629, E8K2B6)
  a 1,2-diacyl-sn-glycero-3-phosphate + CTP + H(+) = a CDP-1,2-diacyl-sn-glycerol + diphosphate [RHEA:16229]
